Pyruvate fermentation in Treponema bryantii

Class: Fermentation. Proteins placed by automatic annotation (unreviewed entries).

Sub-pathway: formate from pyruvate
Step 1 of 1: formate C-acetyltransferase (EC 2.3.1.54). Genes: SAMN04487977_11415 (A0A1H9JNM6), SAMN04487775_103184 (A0A1I3JRG1)
  formate + acetyl-CoA = pyruvate + CoA [RHEA:11844]
